MapMan bin: Protein modification > phosphorylation > protein serine/threonine phosphatase superfamily > PPP Fe-Zn-dependent phosphatase families > PP4-class phosphatase complex > regulatory component PP4R2L
Species: Ceratophyllum demersum
Database: MapMan bin assignment (PLAZA 5.0)
Identifier: 18.4.25.1.3.2
Parent bin: Protein modification > phosphorylation > protein serine/threonine phosphatase superfamily > PPP Fe-Zn-dependent phosphatase families > PP4-class phosphatase complex

Genes assigned to this bin (1):
- CDE02G3455
